D-ribose degradation in Weizmannia acidilactici

Class: Carbohydrate metabolism. Proteins placed by automatic annotation (unreviewed entries).

Sub-pathway: D-ribose 5-phosphate from beta-D-ribopyranose
Step 2 of 2: ribokinase (EC 2.7.1.15). Genes: rbsK (BpJC7_16170, A0A5J4JMV0)
  D-ribose + ATP = D-ribose 5-phosphate + ADP + H(+) [RHEA:13697]
